Vitamin B6 metabolism in unclassified Roseburia (metagenomic species pangenome msp_0440)
Subsystem of Gut microbiome atlas model msp_0440, a genome-scale metabolic model of unclassified Roseburia (metagenomic species pangenome msp_0440). It holds 5 reactions.
The model file names no subsystems; reactions are grouped by the subsystem or pathway that their identifiers have in BiGG, VMH, KEGG or MetaCyc, so a group may be only a fragment of its pathway.

- ATP + Pyridoxal → ADP + Pyridoxal phosphate in the cytosol. ATP:pyridoxal 5'-phosphotransferase (EC 2.7.1.35), no gene assigned.
- ATP + Pyridoxol → ADP + Pyridoxine phosphate in the cytosol. ATP:pyridoxal 5'-phosphotransferase (EC 2.7.1.35), no gene assigned.
- ATP + PM → ADP + Pyridoxamine phosphate in the cytosol. ATP:pyridoxal 5'-phosphotransferase (EC 2.7.1.35), no gene assigned.
- 2-Oxoglutarate + 4-(Phosphonooxy)-threonine ⇌ L-Glutamate + 2-Oxo-3-hydroxy-4-phosphobutanoate in the cytosol. O-Phospho-4-hydroxy-L-threonine:2-oxoglutarate aminotransferase (EC 2.6.1.52), no gene assigned.
- H2O + 4-(Phosphonooxy)-threonine → Phosphate + H+ + 4-Hydroxy-L-threonine in the cytosol. O-Phospho-4-hydroxy-L-threonine phospho-lyase (adding water) (EC 4.2.3.1), no gene assigned.